Organism: Ostreococcus lucimarinus
Source: MapMan bin assignment (Mercator4 X4, Ensembl Plants 39)

Lysine N-methyltransferase (1):
OSTLU_43434

ATP-dependent activase (1):
- OSTLU_31184 (hypothetical protein)

CbbY phosphatase (1):
OSTLU_5695

MapMan bin: Photosynthesis > calvin cycle > ribulose-1,5-bisphosphat carboxylase/oxygenase (RuBisCo) activity > regulation
Identifier: 1.2.1.3
Parent bin: Photosynthesis > calvin cycle > ribulose-1,5-bisphosphat carboxylase/oxygenase (RuBisCo) activity
Child terms with annotated genes: Photosynthesis > calvin cycle > ribulose-1,5-bisphosphat carboxylase/oxygenase (RuBisCo) activity > regulation > lysine N-methyltransferase (1); Photosynthesis > calvin cycle > ribulose-1,5-bisphosphat carboxylase/oxygenase (RuBisCo) activity > regulation > ATP-dependent activase (1); Photosynthesis > calvin cycle > ribulose-1,5-bisphosphat carboxylase/oxygenase (RuBisCo) activity > regulation > CbbY xylulose-1,5-bisphosphate phosphatase (1)
